ABC transporters - Bombus pyrosoma
KEGG pathway bpyo02010
Organism: Bombus pyrosoma (Eukaryotes > Animals > Insects > Hymenoptera)
Genes are placed on KEGG's reference pathway by orthology. The organism may not use every step.
Class: Environmental Information Processing > Membrane transport

Genes
  ldd (122575877): ATP-binding cassette sub-family [K05641]
  122571104: phospholipid-transporting ATPase ABCA1-like isoform X1 [K05643]
  122566105: cholesterol transporter ABCA5-like isoform X1 [K05648]
  122570537: mitochondrial potassium channel ATP-binding subunit [K05655]
  122572570: ATP-binding cassette sub-family [K05657]
  Mdr49 (122572622): multidrug resistance protein homolog 49 isoform X1 [K05658; EC 7.6.2.2]
  Hmt-1 (122574933): ATP-binding cassette sub-family [K05661]
  MRP (122566440): multidrug resistance-associated protein 1 isoform X1 [K05665; EC 7.6.2.3]
